Tetrahydrofolate interconversion in Pseudoalteromonas luteoviolacea DSM 6061

Class: One-carbon metabolism. Proteins placed by automatic annotation (unreviewed entries).

Member: glycine hydroxymethyltransferase (EC 2.1.2.1). Genes: glyA (N475_10145, A0A166YDW0)
  (6R)-5,10-methylene-5,6,7,8-tetrahydrofolate + glycine + H2O = (6S)-5,6,7,8-tetrahydrofolate + L-serine [RHEA:15481]
Member: methylenetetrahydrofolate dehydrogenase (NADP(+)) (EC 1.5.1.5); methenyltetrahydrofolate cyclohydrolase (EC 3.5.4.9). Genes: folD (N475_01430, A0A166WHZ6)
  (6R)-5,10-methylene-5,6,7,8-tetrahydrofolate + NADP(+) = (6R)-5,10-methenyltetrahydrofolate + NADPH [RHEA:22812]
  (6R)-5,10-methenyltetrahydrofolate + H2O = (6R)-10-formyltetrahydrofolate + H(+) [RHEA:23700]
Other members. Genes: N475_14385 (A0A166X4N1)
